Protoporphyrin-IX biosynthesis in Leptospira weilii serovar Ranarum str. ICFT

Class: Porphyrin-containing compound metabolism. Proteins placed by automatic annotation (unreviewed entries).

Sub-pathway: 5-aminolevulinate from L-glutamyl-tRNA(Glu)
Step 2 of 2: glutamate-1-semialdehyde 2,1-aminomutase (EC 5.4.3.8). Genes: hemL (LEP1GSC060_3838, N1WRJ9)
  (S)-4-amino-5-oxopentanoate = 5-aminolevulinate [RHEA:14265]

Sub-pathway: coproporphyrinogen-III from 5-aminolevulinate
Step 1 of 4: porphobilinogen synthase (EC 4.2.1.24). Genes: hemB (LEP1GSC060_3839, N1WN13)
  2 5-aminolevulinate = porphobilinogen + 2 H2O + H(+) [RHEA:24064]

Sub-pathway: protoporphyrinogen-IX from coproporphyrinogen-III (AdoMet route)
Step 1 of 1: coproporphyrinogen dehydrogenase (EC 1.3.98.3). Genes: hemN (LEP1GSC060_3834, N1WN65)
  coproporphyrinogen III + 2 S-adenosyl-L-methionine = protoporphyrinogen IX + 2 5'-deoxyadenosine + 2 L-methionine + 2 CO2 [RHEA:15425]
